MapMan bin: Protein modification > phosphorylation > TKL protein kinase superfamily > LRR-VI protein kinase families
Species: Tripterygium wilfordii
Database: MapMan bin assignment (PLAZA 5.0)
Identifier: 18.4.1.6
Parent bin: Protein modification > phosphorylation > TKL protein kinase superfamily
Child terms with annotated genes: Protein modification > phosphorylation > TKL protein kinase superfamily > LRR-VI protein kinase families > protein kinase (LRR-VI-1) (6); Protein modification > phosphorylation > TKL protein kinase superfamily > LRR-VI protein kinase families > protein kinase (LRR-VI-2) (8)

Protein modification > phosphorylation > TKL protein kinase superfamily > LRR-VI protein kinase families > protein kinase (LRR-VI-1) (6):
TWI60G1256, TWI56G1208, TWI14G1224, TWI38G1502, TWI18G0025, TWI39G0293

Protein modification > phosphorylation > TKL protein kinase superfamily > LRR-VI protein kinase families > protein kinase (LRR-VI-2) (8):
TWI09G1449 TWI31G0256 TWI38G1255 TWI38G1474 TWI60G0369 TWI63G0610 TWI73G0012 TWI81G0264
